Protein homeostasis > proteolysis > metallopeptidase activities > FtsH endopeptidase activities > FtsH mitochondrial protease complexes > FtsH3/10 matrix-AAA protease heterodimers > component prohibitin
Phyllostachys edulis, MapMan bin assignment (PLAZA 5.0)

Identifier: 19.4.5.8.1.2.2
Parent bin: Protein homeostasis > proteolysis > metallopeptidase activities > FtsH endopeptidase activities > FtsH mitochondrial protease complexes > FtsH3/10 matrix-AAA protease heterodimers

Genes assigned to this bin (3):
- PH02Gene03971
- PH02Gene41985
- PH02Gene21964
